Heme O biosynthesis in Brevibacterium linens

Class: Porphyrin-containing compound metabolism. Proteins placed by automatic annotation (unreviewed entries).

Sub-pathway: heme O from protoheme
Step 1 of 1: heme o synthase (EC 2.5.1.141). Genes: ctaB (AE0388_0938, A0A0B9AD08)
  heme b + (2E,6E)-farnesyl diphosphate + H2O = Fe(II)-heme o + diphosphate [RHEA:28070]
